Cytoskeleton organisation > microtubular network > microtubule Tubulin heterodimer formation > Augmin gamma-Tubulin Ring Complex recruiting complex > component AUG1
Eragrostis curvula, MapMan bin assignment (PLAZA 5.0)

Identifier: 20.1.2.2.1
Parent bin: Cytoskeleton organisation > microtubular network > microtubule Tubulin heterodimer formation > Augmin gamma-Tubulin Ring Complex recruiting complex

Genes assigned to this bin (2):
- EJB05_08472
- EJB05_08463
